L-glutamate biosynthesis II

Organism: Panicum virgatum
Source: SwitchgrassCyc enzyme list, placed on PMN pathways by enzyme name (computationally predicted pathway/genome database)

Identifier: GLUTAMATE-SYN2-PWY
Pathway class: L-glutamate Biosynthesis
Evidence in the reference record: computational

Summary (from the reference record of this pathway):
Summary from MetaCyc: Glutamate is biosynthesized in the mitochondrion from the tricarboxylic acid (TCA) cycle intermediate α-ketoglutarate. As shown in this pathway, glutamate dehydrogenase NAD(P)+ produces glutamate by reductive amination of α-ketoglutarate with ammonia. Glutamate is a precursor of proline, ornithine, arginine and glutamine. Other reactions of glutamate biosynthesis are also found. In bacteria, glutamate dehydrogenase and glutamate synthase are both involved in ammonia assimilation. Glutamate synthase (NADPH) (see pathway glutamate biosynthesis I) is widespread in bacteria and is utilized at low concentrations of ammonia. Glutamate dehydrogenase (NADP+) (see pathway glutamate biosynthesis III) does not appear to operate when ammonia is scarce. In fungi and plants, glutamate synthase (NADH) is also involved in ammonia assimilation (see pathway glutamate biosynthesis IV). Plants and cyanobacteria [PMID 10898944] can use a ferredoxin-dependent glutamate synthase (see pathway glutamate biosynthesis V).

Reactions in order:
1. NAD(P)H + 2-oxoglutarate + ammonium + H+ <=> NAD(P)+ + H2O + L-glutamate (EC 1.4.1.3; GLUTAMATE-DEHYDROGENASE-NADP+-RXN)
   enzyme: glutamate dehydrogenase, encoded by Pavir.9NG072781, Pavir.7KG271500, Pavir.5NG238600, Pavir.9KG421813, Pavir.5KG359400, Pavir.7NG267100

Genes (6): Pavir.9NG072781, Pavir.7KG271500, Pavir.5NG238600, Pavir.9KG421813, Pavir.5KG359400, Pavir.7NG267100
